Citrate cycle (TCA cycle) - Branchiostoma floridae (Florida lancelet)
KEGG pathway bfo00020
Organism: Branchiostoma floridae (Florida lancelet) (Eukaryotes > Animals > other Chordates > Cephalochordates)
Derived from the reference map by orthology, which does not show that the pathway is active here.
Class: Metabolism > Carbohydrate metabolism

The citrate cycle (TCA cycle, Krebs cycle) is an important aerobic pathway for the final steps of the oxidation of carbohydrates and fatty acids. The cycle starts with acetyl-CoA, the activated form of acetate, derived from glycolysis and pyruvate oxidation for carbohydrates and from beta oxidation of fatty acids. The two-carbon acetyl group in acetyl-CoA is transferred to the four-carbon compound of oxaloacetate to form the six-carbon compound of citrate. In a series of reactions two carbons in citrate are oxidized to CO2 and the reaction pathway supplies NADH for use in the oxidative phosphorylation and other metabolic processes. The pathway also supplies important precursor metabolites including 2-oxoglutarate. At the end of the cycle the remaining four-carbon part is transformed back to oxaloacetate. According to the genome sequence data, many organisms seem to lack genes for the full cycle, but contain genes for specific segments.

## Citrate cycle (TCA cycle, Krebs cycle) (module M00009, complete in this genome)
1. Acetyl-CoA + Oxaloacetate <=> Citrate. Citrate + CoA <=> Acetyl-CoA + H2O + Oxaloacetate (R00351, EC 2.3.3.1). Catalysed by citrate synthase: 118424482.
2. Citrate <=> Isocitrate. Citrate <=> cis-Aconitate + H2O (R01325, EC 4.2.1.3). Catalysed by aconitate hydratase: 118411918, 118429131. Then: Isocitrate <=> cis-Aconitate + H2O (R01900, EC 4.2.1.3). Catalysed by aconitate hydratase: 118411918, 118429131. Alternatively: Citrate <=> Isocitrate (R01324, EC 4.2.1.3). Catalysed by aconitate hydratase: 118411918, 118429131.
3. Isocitrate => 2-Oxoglutarate. Isocitrate + NADP+ <=> Oxalosuccinate + NADPH + H+ (R01899, EC 1.1.1.42). Catalysed by isocitrate dehydrogenase: 118409495, 118424129. Then: Oxalosuccinate <=> 2-Oxoglutarate + CO2 (R00268, EC 1.1.1.42). Catalysed by isocitrate dehydrogenase: 118409495, 118424129. Alternatively: Isocitrate + NADP+ <=> 2-Oxoglutarate + CO2 + NADPH + H+ (R00267, EC 1.1.1.42). Catalysed by isocitrate dehydrogenase: 118409495, 118424129. Alternatively: Isocitrate + NAD+ <=> 2-Oxoglutarate + CO2 + NADH + H+ (R00709, EC 1.1.1.41). Catalysed by isocitrate dehydrogenase (NAD+): 118416044, 118413815, 118410079, 118416674.
4. 2-Oxoglutarate + Enzyme N6-(lipoyl)lysine => [Dihydrolipoyllysine-residue succinyltransferase] S-succinyldihydrolipoyllysine. 2-Oxoglutarate + Thiamin diphosphate <=> 3-Carboxy-1-hydroxypropyl-ThPP + CO2 (R00621, EC 1.2.4.2). Catalysed by 2-oxoglutarate dehydrogenase E1 component: 118411164. Then: 3-Carboxy-1-hydroxypropyl-ThPP + Enzyme N6-(lipoyl)lysine <=> [Dihydrolipoyllysine-residue succinyltransferase] S-succinyldihydrolipoyllysine + Thiamin diphosphate (R03316, EC 1.2.4.2). Catalysed by 2-oxoglutarate dehydrogenase E1 component: 118411164. Alternatively: 2-Oxoglutarate + Enzyme N6-(lipoyl)lysine <=> [Dihydrolipoyllysine-residue succinyltransferase] S-succinyldihydrolipoyllysine + CO2 (R01700, EC 1.2.4.2). Catalysed by 2-oxoglutarate dehydrogenase E1 component: 118411164.
5. [Dihydrolipoyllysine-residue succinyltransferase] S-succinyldihydrolipoyllysine <=> Succinyl-CoA + Enzyme N6-(dihydrolipoyl)lysine. Succinyl-CoA + Enzyme N6-(dihydrolipoyl)lysine <=> CoA + [Dihydrolipoyllysine-residue succinyltransferase] S-succinyldihydrolipoyllysine (R02570, EC 2.3.1.61). Catalysed by 2-oxoglutarate dehydrogenase E2 component (dihydrolipoamide succinyltransferase): 118425082.
6. Enzyme N6-(dihydrolipoyl)lysine <=> Enzyme N6-(lipoyl)lysine. Enzyme N6-(dihydrolipoyl)lysine + NAD+ <=> Enzyme N6-(lipoyl)lysine + NADH + H+ (R07618, EC 1.8.1.4). Catalysed by dihydrolipoyl dehydrogenase: 118408598.
7. Succinyl-CoA <=> Succinate. GTP + Succinate + CoA <=> GDP + Orthophosphate + Succinyl-CoA (R00432, EC 6.2.1.4). Catalysed by succinyl-CoA synthetase alpha subunit: 118414813; succinyl-CoA synthetase beta subunit: 118415242, 118427389. Alternatively: ITP + Succinate + CoA <=> IDP + Orthophosphate + Succinyl-CoA (R00727, EC 6.2.1.4). Catalysed by succinyl-CoA synthetase alpha subunit: 118414813; succinyl-CoA synthetase beta subunit: 118415242, 118427389.
8. Succinate <=> Fumarate. Quinone + Succinate <=> Hydroquinone + Fumarate (R02164, EC 1.3.5.1). Catalysed by succinate dehydrogenase (ubiquinone) flavoprotein subunit: 118404242; succinate dehydrogenase (ubiquinone) iron-sulfur subunit: 118430367; succinate dehydrogenase (ubiquinone) cytochrome b560 subunit: 118432470; succinate dehydrogenase (ubiquinone) membrane anchor subunit: 118404196.
9. Fumarate <=> (S)-Malate. (S)-Malate <=> Fumarate + H2O (R01082, EC 4.2.1.2). Catalysed by fumarate hydratase, class I: 118430850; fumarate hydratase, class II: 118420519.
10. (S)-Malate <=> Oxaloacetate. (S)-Malate + NAD+ <=> Oxaloacetate + NADH + H+ (R00342, EC 1.1.1.37). Catalysed by malate dehydrogenase: 118417865; malate dehydrogenase: 118425725.

## Pyruvate oxidation, pyruvate => acetyl-CoA (module M00307, complete in this genome)
1. Pyruvate + Thiamin diphosphate => 2-(alpha-Hydroxyethyl)thiamine diphosphate. Pyruvate + Thiamin diphosphate <=> 2-(alpha-Hydroxyethyl)thiamine diphosphate + CO2 (R00014, EC 1.2.4.1). Catalysed by pyruvate dehydrogenase E1 component subunit alpha: 118423212; pyruvate dehydrogenase E1 component subunit beta: 118415434.
2. 2-(alpha-Hydroxyethyl)thiamine diphosphate + Enzyme N6-(lipoyl)lysine <=> [Dihydrolipoyllysine-residue acetyltransferase] S-acetyldihydrolipoyllysine + Thiamin diphosphate (R03270, EC 1.2.4.1). Catalysed by pyruvate dehydrogenase E1 component subunit alpha: 118423212; pyruvate dehydrogenase E1 component subunit beta: 118415434.
3. [Dihydrolipoyllysine-residue acetyltransferase] S-acetyldihydrolipoyllysine <=> Acetyl-CoA + Enzyme N6-(dihydrolipoyl)lysine. Acetyl-CoA + Enzyme N6-(dihydrolipoyl)lysine <=> CoA + [Dihydrolipoyllysine-residue acetyltransferase] S-acetyldihydrolipoyllysine (R02569, EC 2.3.1.12). Catalysed by pyruvate dehydrogenase E2 component (dihydrolipoyllysine-residue acetyltransferase): 118404642.
Alternative to steps 1-3: Pyruvate => Acetyl-CoA. Pyruvate + CoA + NAD+ <=> Acetyl-CoA + CO2 + NADH + H+ (R00209, EC 1.2.1.104). Catalysed by pyruvate dehydrogenase E1 component subunit alpha: 118423212; pyruvate dehydrogenase E1 component subunit beta: 118415434; dihydrolipoyl dehydrogenase: 118408598; pyruvate dehydrogenase E2 component (dihydrolipoyllysine-residue acetyltransferase): 118404642.
4. Enzyme N6-(dihydrolipoyl)lysine <=> Enzyme N6-(lipoyl)lysine. Reaction R07618 (118408598), as in step 6 of module M00009.

## Further reactions
Acetyl-CoA + Oxaloacetate <=> Citrate. ATP + Citrate + CoA <=> ADP + Orthophosphate + Acetyl-CoA + Oxaloacetate (R00352, EC 2.3.3.8). Catalysed by ATP citrate (pro-S)-lyase: 118424959.
Oxaloacetate => Phosphoenolpyruvate. GTP + Oxaloacetate <=> GDP + Phosphoenolpyruvate + CO2 (R00431, EC 4.1.1.32). Catalysed by phosphoenolpyruvate carboxykinase (GTP): 118418588.
Oxaloacetate => Phosphoenolpyruvate. ITP + Oxaloacetate <=> IDP + Phosphoenolpyruvate + CO2 (R00726, EC 4.1.1.32). Catalysed by phosphoenolpyruvate carboxykinase (GTP): 118418588.
Pyruvate => Oxaloacetate. ATP + Pyruvate + HCO3- <=> ADP + Orthophosphate + Oxaloacetate (R00344, EC 6.4.1.1). Catalysed by pyruvate carboxylase: 118426447.

## Other genes on the map
118413304: pyruvate dehydrogenase protein X component-like [K13997]

## Modules complete in this genome
Citrate cycle, first carbon oxidation, oxaloacetate => 2-oxoglutarate (M00010)
Citrate cycle, second carbon oxidation, 2-oxoglutarate => oxaloacetate (M00011)
Gluconeogenesis, oxaloacetate => fructose-6P (M00003)
Citrate cycle (TCA cycle, Krebs cycle) (M00009)
Pyruvate oxidation, pyruvate => acetyl-CoA (M00307)
